Organism: Pseudomonas cavernae. Proteins placed by automatic annotation (unreviewed entries).

Sub-pathway: AMP from ADP
Step 1 of 1: adenylate kinase (EC 2.7.4.3). Genes: adk (D3880_06345, A0A385Z2A1)
  AMP + ATP = 2 ADP [RHEA:12973]

Sub-pathway: AMP from adenine
Step 1 of 1: adenine phosphoribosyltransferase (EC 2.4.2.7). Genes: apt (D3880_09725, A0A385ZAM9)
  AMP + diphosphate = 5-phospho-alpha-D-ribose 1-diphosphate + adenine [RHEA:16609]

Pathway: AMP biosynthesis via salvage pathway (purine metabolism) in Pseudomonas cavernae.
